Pyridoxal 5'-phosphate salvage in Burkholderia cenocepacia J2315

Class: Cofactor metabolism. Proteins placed by automatic annotation (unreviewed entries).

Sub-pathway: pyridoxal 5'-phosphate from pyridoxal
Step 1 of 1: pyridoxal kinase (EC 2.7.1.35). Genes: pdxY (BCAL1047, B4ECK9)
  pyridoxal + ATP = pyridoxal 5'-phosphate + ADP + H(+) [RHEA:10224]
